# Vitamin B6 metabolism - Rothia kristinae
KEGG pathway rkr00750
Organism: Rothia kristinae (Prokaryotes > Bacteria > Actinomycetota > Rothia)
Derived from the reference map by orthology, which does not show that the pathway is active here.
Class: Metabolism > Metabolism of cofactors and vitamins

## Reactions
  2-Oxo-3-hydroxy-4-phosphobutanoate <=> O-Phospho-4-hydroxy-L-threonine. O-Phospho-4-hydroxy-L-threonine + 2-Oxoglutarate <=> 2-Oxo-3-hydroxy-4-phosphobutanoate + L-Glutamate (R05085, EC 2.6.1.52). Catalysed by phosphoserine aminotransferase: I6G21_06195.
  D-Ribose 5-phosphate + D-Glyceraldehyde 3-phosphate + L-Glutamine => Pyridoxal phosphate. D-Ribose 5-phosphate + D-Glyceraldehyde 3-phosphate + L-Glutamine <=> Pyridoxal phosphate + L-Glutamate + 3 H2O + Orthophosphate (R10089, EC 4.3.3.6). Catalysed by pyridoxal 5'-phosphate synthase pdxS subunit: pdxS (I6G21_03335); pyridoxal 5'-phosphate synthase pdxT subunit: pdxT (I6G21_03340).
  O-Phospho-4-hydroxy-L-threonine => 4-Hydroxy-L-threonine. O-Phospho-4-hydroxy-L-threonine + H2O <=> 4-Hydroxy-L-threonine + Orthophosphate (R05086, EC 4.2.3.1). Catalysed by threonine synthase: I6G21_08065.
  Pyridoxal => Pyridoxal phosphate. ATP + Pyridoxal <=> ADP + Pyridoxal phosphate (R00174, EC 2.7.1.35). Catalysed by pyridoxine kinase: I6G21_02910.
  Pyridoxine => Pyridoxine phosphate. ATP + Pyridoxine <=> ADP + Pyridoxine phosphate (R01909, EC 2.7.1.35). Catalysed by pyridoxine kinase: I6G21_02910.
  Pyridoxamine => Pyridoxamine phosphate. ATP + Pyridoxamine <=> ADP + Pyridoxamine phosphate (R02493, EC 2.7.1.35). Catalysed by pyridoxine kinase: I6G21_02910.

## Modules complete in this genome
  Pyridoxal phosphate biosynthesis, R5P + glyceraldehyde-3P + glutamine => pyridoxal-P (M00916)
